D-glucarate degradation in Modestobacter caceresii

Class: Carbohydrate acid metabolism. Proteins placed by automatic annotation (unreviewed entries).

Sub-pathway: 2,5-dioxopentanoate from D-glucarate
Step 2 of 2: 5-dehydro-4-deoxyglucarate dehydratase (EC 4.2.1.41). Genes: IN07_06515 (A0A098YAL3)
  5-dehydro-4-deoxy-D-glucarate + H(+) = 2,5-dioxopentanoate + CO2 + H2O [RHEA:24608]
